Organism: Colletotrichum orbiculare MAFF 240422. Proteins placed by automatic annotation (unreviewed entries).

Sub-pathway: (S)-malate from isocitrate
Step 2 of 2: malate synthase (EC 2.3.3.9). Genes: acuE (Cob_v007457, N4VIS9), acu-9 (Cob_v006094, A0A484FT20)
  glyoxylate + acetyl-CoA + H2O = (S)-malate + CoA + H(+) [RHEA:18181]

Pathway: glyoxylate cycle (carbohydrate metabolism) in Colletotrichum orbiculare MAFF 240422.
